# Peroxisome - Jannaschia ovalis
KEGG pathway jov04146
Organism: Jannaschia ovalis (Prokaryotes > Bacteria > Alphaproteobacteria > Jannaschia)
Projected from a reference pathway through KEGG orthologs, so not all of it need apply to this organism.
Only part of this genome's gene assignments is listed here.
Class: Cellular Processes > Transport and catabolism

## Genes
P8627_12185: aminotransferase class V-fold PLP-dependent enzyme [K00830; EC 2.6.1.44, 2.6.1.45, 2.6.1.51]
nudC (P8627_04270): NAD+ diphosphatase [K03426; EC 3.6.1.22]
